One subsystem of AGORA2 Butyricimonas synergistica DSM 23225, a genome-scale metabolic model of Butyricimonas synergistica DSM 23225, version 2.01: 10 reactions and 12 genes.

- D-Glutamate <=> L-glutamate in the cytosol. glutamate racemase (EC 5.1.1.3), encoded by 1121129.3.2671.peg. MetaNetX MNXR31606.
- ATP + L-glutamate + Ammonium => ADP + L-glutamine + H+ + phosphate in the cytosol. Glutamine Synthetase (EC 6.3.1.2), encoded by 1121129.3.1394_19.peg or 1121129.3.3005_18.peg. Rhea 16172; KEGG R00253; MetaNetX MNXR100024.
- L-glutamine + H2O => L-glutamate + Ammonium in the cytosol. glutaminase (EC 1.4.1.13, 1.4.7.1, 3.5.1.2, 3.5.1.38, 4.3.3.6, 6.3.4.2, 6.3.5.2, 6.3.5.4, 6.3.5.5), encoded by 1121129.3.2044.peg or 1121129.3.3241.peg. Rhea 15892; KEGG R00256; MetaNetX MNXR100030.
- L-glutamate + H+ => 4-Aminobutanoate + CO2 in the cytosol. Glutamate Decarboxylase (EC 4.1.1.15), encoded by g.29568.CDS.3282. Rhea 17788; KEGG R00261; MetaNetX MNXR95942.
- L-glutamate + H2O + NADP+ <=> 2-Oxoglutarate + H+ + NADPH + Ammonium in the cytosol. glutamate dehydrogenase (NADP) (EC 1.4.1.4), encoded by 1121129.3.3173_8.peg or 1121129.3.3177_8.peg. MetaNetX MNXR82980.
- 2 L-glutamate + NADP+ <=> 2-Oxoglutarate + L-glutamine + H+ + NADPH in the cytosol. L-Glutamate:NADP+ oxidoreductase (transaminating) (EC 1.4.1.13), encoded by unknown gene and g.29568.CDS.737. MetaNetX MNXR31609.
- 2-Oxoglutarate + L-glutamine + H+ + NADH => 2 L-glutamate + NAD+ in the cytosol. glutamate synthase (NADH2) (EC 1.4.1.13), encoded by 1121129.3.262_2.peg. MetaNetX MNXR31608.
- 2-Oxoglutarate + L-glutamine + H+ + NADPH => 2 L-glutamate + NADP+ in the cytosol. glutamate synthase (NADPH) (EC 1.4.1.13), encoded by 1121129.3.peg.262.
- 1-Pyrroline-5-carboxylate + 2 H2O + NAD+ => L-glutamate + H+ + NADH in the cytosol. 1-pyrroline-5-carboxylate dehydrogenase (EC 1.5.1.12), encoded by g.29568.CDS.2348. MetaNetX MNXR69619.
- L-Glutamate 5-semialdehyde + H2O + NAD+ => L-glutamate + 2 H+ + NADH in the cytosol. 1-pyrroline-5-carboxylate dehydrogenase (EC 1.5.1.12), encoded by g.29568.CDS.2348. MetaNetX MNXR32297.

Genes: 1121129.3.1394_19.peg, 1121129.3.3005_18.peg, g.29568.CDS.3282, 1121129.3.3173_8.peg, 1121129.3.3177_8.peg, 1121129.3.2044.peg, 1121129.3.3241.peg, g.29568.CDS.737, 1121129.3.2671.peg, 1121129.3.262_2.peg, 1121129.3.peg.262, g.29568.CDS.2348

Subsystem: Glutamate metabolism